One subsystem of 1944633.3 (emmamglass/ProbioticsAndWomensHealth), a genome-scale metabolic model of Ornithinibacillus massiliensis: 10 reactions and 18 genes.
The model file names no subsystems; reactions are grouped by the subsystem or pathway that their identifiers have in BiGG, VMH, KEGG or MetaCyc, so a group may be only a fragment of its pathway.
Identifiers like bbr:BB0342 are KEGG genes, often of other species, which seem to stand in for this genome's matching genes.

- 3,4-Dihydroxymandelaldehyde + NADH + H+ <=> 3,4-Dihydroxyphenylethyleneglycol + NAD in the cytosol. 3,4-Dihydroxyphenylglycolaldehyde Reductase (EC 1.1.1.1), encoded by bbr:BB0342 or ocn:CUC15_03610 or btk:BT9727_0165 or ret:RHE_CH02474 or btk:BT9727_3273 or bkw:BkAM31D_07355 or hya:HY04AAS1_1631 or reh:H16_B1699.
- 2-Oxohept-3-enedioate <=> 2-Hydroxyhepta-2,4-dienedioate in the cytosol. rxn02885 (EC 5.3.2.M1, 5.3.3.-), encoded by vil:CFK37_10935 or vil:CFK37_10940.
- 5-Carboxymethyl-2-hydroxymuconic semialdehyde + H2O + NAD <=> 5-Carboxymethyl-2-hydroxymuconate + NADH + 2 H+ in the cytosol. 5-carboxymethyl-2-hydroxymuconic-semialdehyde:NAD+ oxidoreductase (EC 1.1.1.312, 1.2.1.45, 1.2.1.60), encoded by vil:CFK37_10885.
- 5-Carboxymethyl-2-hydroxymuconate <=> 5-Carboxy-2-oxohept-3-enedioate in the cytosol. 5-Carboxymethyl-2-Hydroxymuconate Delta2,Delta4-2-Oxo,Delta3-Isomerase (EC 5.3.3.10), encoded by apak:AP3564_00610.
- 5-Carboxy-2-oxohept-3-enedioate + H+ => 2-Hydroxyhepta-2,4-dienedioate + CO2 in the cytosol. 5-Oxopent-3-ene-1,2,5-tricarboxylate carboxy-lyase (EC 4.1.1.68), encoded by vil:CFK37_10935 or vil:CFK37_10940.
- 4-Hydroxyphenylacetaldehyde + NADH + H+ <=> Tyrosol + NAD in the cytosol. 4-Hydroxyphenylethanol:NAD+ oxidoreductase (EC 1.1.1.1, 1.1.1.90), encoded by play:DNR44_004900.
- 3-Hydroxyphenylacetate + NADH + O2 + H+ => Homoprotocatechuate + H2O + NAD in the cytosol. 3-Hydroxyphenylacetate,NADH:oxygen oxidoreductase (3-hydroxylating) (EC 1.14.13.3, 1.14.14.9), encoded by ocn:CUC15_07490 or tth:TT_C0595 or panc:E2636_17240.
- 4-Hydroxyphenylacetate + NADH + O2 + H+ => Homoprotocatechuate + H2O + NAD in the cytosol. 4-hydroxyphenylacetate,NADH:oxygen oxidoreductase (3-hydroxylating) (EC 1.14.13.3, 1.14.14.9), encoded by ocn:CUC15_07490 or tth:TT_C0595 or panc:E2636_17240.
- 3-Fumarylpyruvate + H2O => Pyruvate + H+ + Fumarate in the cytosol. 3-Fumarylpyruvate Fumarylhydrolase (EC 3.7.1.-, 3.7.1.20, 3.7.1.5), encoded by ocn:CUC15_14015.
- H2O + NAD + L-Tyrosine <=> NADH + NH3 + H+ + p-hydroxyphenylpyruvate in the cytosol. L-Tyrosine:NAD+ oxidoreductase (deaminating) (EC 1.4.1.20), encoded by bfd:NCTC4823_03400.

Subsystem: Tyrosine metabolism